Organism: Aspergillus eucalypticola CBS 122712. Proteins placed by automatic annotation (unreviewed entries).

Sub-pathway: L-histidine from 5-phospho-alpha-D-ribose 1-diphosphate
Step 1 of 9: ATP phosphoribosyltransferase (EC 2.4.2.17). Genes: BO83DRAFT_380420 (A0A317V6I7)
  1-(5-phospho-beta-D-ribosyl)-ATP + diphosphate = 5-phospho-alpha-D-ribose 1-diphosphate + ATP [RHEA:18473]
Step 3 of 9: phosphoribosyl-AMP cyclohydrolase (EC 3.5.4.19); phosphoribosyl-ATP diphosphatase (EC 3.6.1.31); histidinol dehydrogenase (EC 1.1.1.23). Genes: BO83DRAFT_352355 (A0A317WC47)
  1-(5-phospho-beta-D-ribosyl)-5'-AMP + H2O = 1-(5-phospho-beta-D-ribosyl)-5-[(5-phospho-beta-D-ribosylamino)methylideneamino]imidazole-4-carboxamide [RHEA:20049]
  1-(5-phospho-beta-D-ribosyl)-ATP + H2O = 1-(5-phospho-beta-D-ribosyl)-5'-AMP + diphosphate + H(+) [RHEA:22828]
  L-histidinol + 2 NAD(+) + H2O = L-histidine + 2 NADH + 3 H(+) [RHEA:20641]
Step 4 of 9: 1-(5-phosphoribosyl)-5-[(5-phosphoribosylamino)methylideneamino]imidazole-4-carboxamide isomerase (EC 5.3.1.16). Genes: BO83DRAFT_337758 (A0A317VG07)
  1-(5-phospho-beta-D-ribosyl)-5-[(5-phospho-beta-D-ribosylamino)methylideneamino]imidazole-4-carboxamide = 5-[(5-phospho-1-deoxy-D-ribulos-1-ylimino)methylamino]-1-(5-phospho-beta-D-ribosyl)imidazole-4-carboxamide [RHEA:15469]
Step 5 of 9: imidazole glycerol-phosphate synthase (EC 4.3.2.10); glutaminase (EC 3.5.1.2). Genes: BO83DRAFT_383052 (A0A317USG2)
  5-[(5-phospho-1-deoxy-D-ribulos-1-ylimino)methylamino]-1-(5-phospho-beta-D-ribosyl)imidazole-4-carboxamide + L-glutamine = D-erythro-1-(imidazol-4-yl)glycerol 3-phosphate + 5-amino-1-(5-phospho-beta-D-ribosyl)imidazole-4-carboxamide + L-glutamate + H(+) [RHEA:24793]
  L-glutamine + H2O = L-glutamate + NH4(+) [RHEA:15889]
Step 6 of 9: imidazoleglycerol-phosphate dehydratase (EC 4.2.1.19). Genes: BO83DRAFT_415146 (A0A317VYC1)
  D-erythro-1-(imidazol-4-yl)glycerol 3-phosphate = 3-(imidazol-4-yl)-2-oxopropyl phosphate + H2O [RHEA:11040]
Step 8 of 9: histidinol-phosphatase (EC 3.1.3.15). Genes: BO83DRAFT_376897 (A0A317VU71)
  L-histidinol phosphate + H2O = L-histidinol + phosphate [RHEA:14465]
Step 9 of 9: histidinol dehydrogenase (EC 1.1.1.23). Genes: BO83DRAFT_320765 (A0A317UWP7)
  L-histidinol + 2 NAD(+) + H2O = L-histidine + 2 NADH + 3 H(+) [RHEA:20641]

Pathway: L-histidine biosynthesis (amino-acid biosynthesis) in Aspergillus eucalypticola CBS 122712.
